Lipid metabolism > fatty acid biosynthesis > acetyl-CoA generation > malonyl-CoA decarboxylase
Helianthus annuus, MapMan bin assignment (PLAZA 5.0)

Identifier: 5.1.2.4
Parent bin: Lipid metabolism > fatty acid biosynthesis > acetyl-CoA generation

Genes assigned to this bin (1):
- HanXRQChr01g0006511
